GDP-mannose biosynthesis

Organism: Zea mays M37W
Source: MaizeGDB_E2P2_M37W E2P2 pathway table (computationally predicted pathway/genome database)

Identifier: PWY-5659
Pathway class: GDP-sugar Biosynthesis
Linked pathways: GDP-α-D-mannose -> GDP-L-fucose biosynthesis I (from GDP-D-mannose)
Evidence in the reference record: experimental

Summary (from the reference record of this pathway):
General Information: Most of the carbon fixed by higher plants is used in the the synthesis of the cell wall. In addition, smaller amounts are also incorporated into a variety of glycosylated molecules, such as glycoproteins, proteoglycans and glycolipids. The enzymes involved in the synthesis of these molecules are known as glycosyltransferases, which utilize nucleoside 5'-diphospho-sugars (also known as or NTP-sugars, sugar nucleotides or nucleotide sugars) as donor substrates. Two of the major points of synthesis of NTP-sugars are the synthesis of UDP-D-glucose and GDP-α-D-mannose, from which most other NTP-sugars are derived. GDP-α-D-mannose is synthesized from α-D-mannose 1-phosphate and GTP by a GDP-mannose pyrophosphorylase. GDP-mannose is a precursor for a number of other GDP-sugars including GDP-L-fucose and GDP-β-L-galactose, the latter being involved in ascorbic acid (vitamin C) biosynthesis (see L-ascorbate biosynthesis I (L-galactose pathway)). Furthermore, GDP-mannose is important for the addition of mannose residues to cell wall molecules [PMID 11226227], as well as a precursor of GDP-fucose (see GDP-L-fucose biosynthesis I (from GDP-D-mannose)), which is used to add fucose residues [PMID 10373113, 11226227].

Reactions in order:
1. α-D-glucose 6-phosphate <=> β-D-fructofuranose 6-phosphate (EC 5.3.1.9; PGLUCISOM-RXN)
   enzyme: glucose-6-phosphate isomerase, encoded by Zm00032ab061530, Zm00032ab104310, Zm00032ab330080, Zm00032ab411320
2. β-D-fructofuranose 6-phosphate <=> D-mannopyranose 6-phosphate (EC 5.3.1.8; MANNPISOM-RXN)
   enzyme: mannose-6-phosphate isomerase, encoded by Zm00032ab128990, Zm00032ab172360, Zm00032ab350300
3. D-mannopyranose 6-phosphate => α-D-mannose 1-phosphate (EC 5.4.2.8; PHOSMANMUT-RXN)
   enzyme: phosphomannomutase, encoded by Zm00032ab068210, Zm00032ab319580, Zm00032ab322350
4. H+ + α-D-mannose 1-phosphate + GTP => GDP-α-D-mannose + diphosphate (EC 2.7.7.13; 2.7.7.13-RXN)
   enzyme: mannose-1-phosphate guanylyltransferase, encoded by Zm00032ab007730, Zm00032ab012350, Zm00032ab151900, Zm00032ab383670, Zm00032ab417680

Genes (15): Zm00032ab061530, Zm00032ab104310, Zm00032ab330080, Zm00032ab411320, Zm00032ab128990, Zm00032ab172360, Zm00032ab350300, Zm00032ab068210, Zm00032ab319580, Zm00032ab322350, Zm00032ab007730, Zm00032ab012350, Zm00032ab151900, Zm00032ab383670, Zm00032ab417680
